Ribosome 30S subunit in Morococcus cerebrosus CIP 81.93

Genome GCF_022749515.1 (Betaproteobacteria); 20 of 21 orthologous groups present.

- RpsA, Ribosomal protein S1 (COG0539): MON37_RS03570 (WP_003759201.1, 561 aa)
- RpsB, Ribosomal protein S2 (COG0052): MON37_RS00550 (WP_003759405.1, 242 aa)
- RpsC, Ribosomal protein S3 (COG0092): MON37_RS10480 (WP_003675878.1, 231 aa)
- RpsD, Ribosomal protein S4 or related protein (COG0522): MON37_RS10385 (WP_039408185.1, 206 aa)
- RpsE, Ribosomal protein S5 (COG0098): MON37_RS10425 (WP_003742903.1, 172 aa)
- RpsF, Ribosomal protein S6 (COG0360): MON37_RS08525 (WP_003757376.1, 123 aa)
- RpsG, Ribosomal protein S7 (COG0049): MON37_RS00410 (WP_003745196.1, 156 aa)
- RpsH, Ribosomal protein S8 (COG0096): MON37_RS10440 (WP_003742898.1, 130 aa)
- RpsI, Ribosomal protein S9 (COG0103): MON37_RS01395 (WP_003744048.1, 130 aa)
- RpsJ, Ribosomal protein S10 (COG0051): MON37_RS00425 (WP_002642322.1, 103 aa)
- RpsL, Ribosomal protein S12 (COG0048): MON37_RS00405 (WP_002218431.1, 123 aa)
- RpsM, Ribosomal protein S13 (COG0099): MON37_RS10395 (WP_003749295.1, 120 aa)
- RpsN, Ribosomal protein S14 (COG0199): MON37_RS10445 (WP_003684736.1, 101 aa)
- RpsO, Ribosomal protein S15P/S13E (COG0184): MON37_RS03675 (WP_016687799.1, 89 aa)
- RpsP, Ribosomal protein S16 (COG0228): MON37_RS02675 (WP_003740833.1, 82 aa)
- RpsQ, Ribosomal protein S17 (COG0186): MON37_RS10465 (WP_003707145.1, 87 aa)
- RpsR, Ribosomal protein S18 (COG0238): MON37_RS08535 (WP_003678863.1, 76 aa)
- RpsS, Ribosomal protein S19 (COG0185): MON37_RS10490 (WP_002215422.1, 92 aa)
- RpsT, Ribosomal protein S20 (COG0268): MON37_RS09525 (WP_039407687.1, 87 aa)
- RpsU, Ribosomal protein S21 (COG0828): MON37_RS03065 (WP_002214819.1, 70 aa)
Not found in this genome: RpsK (COG0100)
